Oxidative Phosphorylation in Pseudopedobacter saltans DSM 12145
Subsystem of EMBL GEMs Pseudopedobacter saltans DSM 12145, a genome-scale metabolic model of Pseudopedobacter saltans DSM 12145. It holds 10 reactions and 17 genes.
The model file names no subsystems; reactions are grouped by the subsystem or pathway that their identifiers have in BiGG, VMH, KEGG or MetaCyc, so a group may be only a fragment of its pathway.

reaction | equation | compartment | EC | gene rule | PMID
Calcium transport via ABC system | ATP [cytosol] + H2O [cytosol] + Calcium [extracellular space] → ADP [cytosol] + Calcium [cytosol] + H+ [cytosol] + Phosphate [cytosol] | several | 3.6.3.8 | WP_013633003.1 | -
Glucose dehydrogenase (ubiquinone-8 as acceptor) (periplasm) | Ubiquinone-8 [cytosol] + D-Glucose [periplasm] + H2O [periplasm] → Ubiquinol-8 [cytosol] + D-Gluconate [periplasm] + H+ [periplasm] | several | - | WP_013632781.1 | -
L-Lactate dehydrogenase (ubiquinone) | L-Lactate + Ubiquinone-8 → Pyruvate + Ubiquinol-8 | cytosol | 1.1.2.3 | WP_013631509.1 and WP_013634029.1 and WP_013634303.1 | -
Pyruvate oxidase | H2O + Pyruvate + Ubiquinone-8 → Acetate + CO2 + Ubiquinol-8 | cytosol | - | WP_013634616.1 | -
L-Lactate dehydrogenase (menaquinone) | L-Lactate + Menaquinone 8 → Menaquinol 8 + Pyruvate | cytosol | 1.1.2.3 | WP_013631509.1 and WP_013634029.1 and WP_013634303.1 | -
NADH dehydrogenase (menaquinone-8 & 0 protons) | H+ + Menaquinone 8 + NADH → Menaquinol 8 + NAD+ | cytosol | - | WP_013633086.1 or WP_013634707.1 | -
NADH dehydrogenase (ubiquinone-8 ) | H+ + NADH + Ubiquinone-8 → NAD+ + Ubiquinol-8 | cytosol | - | WP_013632983.1 or WP_013633086.1 or WP_013634707.1 | -
NADH dehydrogenase (demethylmenaquinone-8 & 0 protons) | 2-Demethylmenaquinone 8 + H+ + NADH → 2-Demethylmenaquinol 8 + NAD+ | cytosol | - | WP_013633086.1 or WP_013634707.1 | -
NADPH Quinone Reductase (Ubiquinone-8) | H+ + NADPH + Ubiquinone-8 → NADP+ + Ubiquinol-8 | cytosol | - | WP_013634551.1 | -
Thioredoxin reductase (NADPH) | H+ + NADPH + Oxidized thioredoxin → NADP+ + Reduced thioredoxin | cytosol | 1.8.1.9 | WP_013631204.1 or WP_013631273.1 or WP_013632277.1 or WP_013634573.1 or WP_041537007.1 or (WP_013632154.1 and WP_041537007.1) or (WP_013633286.1 and WP_041537007.1) | -